Organism: Clostridium senegalense. Proteins placed by automatic annotation (unreviewed entries).

Member: phosphatidylglycerol--prolipoprotein diacylglyceryl transferase (EC 2.5.1.145). Genes: lgt (G3M99_15590, A0A6M0H6A0)
  L-cysteinyl-[prolipoprotein] + a 1,2-diacyl-sn-glycero-3-phospho-(1'-sn-glycerol) = an S-1,2-diacyl-sn-glyceryl-L-cysteinyl-[prolipoprotein] + sn-glycerol 1-phosphate + H(+) [RHEA:56712]

Pathway: lipoprotein biosynthesis (diacylglyceryl transfer) (protein modification) in Clostridium senegalense.
